One subsystem of EMBL GEMs Lachnoclostridium phytofermentans ISDg, a genome-scale metabolic model of Lachnoclostridium phytofermentans ISDg: 22 reactions and 26 genes.
The model file names no subsystems; reactions are grouped by the subsystem or pathway that their identifiers have in BiGG, VMH, KEGG or MetaCyc, so a group may be only a fragment of its pathway.

- D-Erythrose 4-phosphate + H2O + Phosphoenolpyruvate → 2-Dehydro-3-deoxy-D-arabino-heptonate 7-phosphate + Phosphate in the cytosol. 3-deoxy-D-arabino-heptulosonate 7-phosphate synthetase (EC 2.5.1.54), encoded by WP_012200552.1 or WP_012200606.1.
- 2-Dehydro-3-deoxy-D-arabino-heptonate 7-phosphate → 3-Dehydroquinate + Phosphate in the cytosol. 3-dehydroquinate synthase (EC 4.2.3.4), encoded by WP_012200373.1.
- 3-Dehydroquinate → 3-Dehydroshikimate + H2O in the cytosol. 3-dehydroquinate dehydratase, irreversible (EC 4.2.1.10), encoded by WP_012200545.1.
- 3-Dehydroshikimate + H+ + NADPH ⇌ NADP+ + Shikimate in the cytosol. Shikimate dehydrogenase (EC 1.1.1.282), encoded by WP_012200539.1.
- ATP + Shikimate → ADP + H+ + Shikimate 5-phosphate in the cytosol. Shikimate kinase (EC 2.7.1.71), encoded by WP_012200546.1 or WP_012201874.1.
- Phosphoenolpyruvate + Shikimate 5-phosphate ⇌ 5-O-(1-Carboxyvinyl)-3-phosphoshikimate + Phosphate in the cytosol. 3-phosphoshikimate 1-carboxyvinyltransferase (EC 2.5.1.19), encoded by WP_012200554.1.
- 5-O-(1-Carboxyvinyl)-3-phosphoshikimate → Chorismate + Phosphate in the cytosol. Chorismate synthase (EC 4.2.3.5), encoded by WP_012201100.1.
- Chorismate + L-Glutamine → Anthranilate + L-Glutamate + H+ + Pyruvate in the cytosol. Anthranilate synthase (EC 4.1.3.27), encoded by WP_012201842.1 or WP_012201843.1 or (WP_012201842.1 and WP_012201843.1).
- Anthranilate + 5-Phospho-alpha-D-ribose 1-diphosphate → Diphosphate + N-(5-Phospho-D-ribosyl)anthranilate in the cytosol. Anthranilate phosphoribosyltransferase (EC 2.4.2.18), encoded by WP_012201841.1 or WP_012201842.1 or WP_012201843.1.
- N-(5-Phospho-D-ribosyl)anthranilate → 1-(2-Carboxyphenylamino)-1-deoxy-D-ribulose 5-phosphate in the cytosol. Phosphoribosylanthranilate isomerase (irreversible) (EC 5.3.1.24), encoded by WP_012201839.1.
- 1-(2-Carboxyphenylamino)-1-deoxy-D-ribulose 5-phosphate + H+ → C'-(3-Indolyl)-glycerol 3-phosphate + CO2 + H2O in the cytosol. Indole-3-glycerol-phosphate synthase (EC 4.1.1.48), encoded by WP_012201840.1.
- C'-(3-Indolyl)-glycerol 3-phosphate + L-Serine → Glyceraldehyde 3-phosphate + H2O + L-Tryptophan in the cytosol. Tryptophan synthase (indoleglycerol phosphate) (EC 4.2.1.20), encoded by (WP_012201178.1 and WP_012201837.1) or (WP_012201837.1 and WP_012201838.1).
- C'-(3-Indolyl)-glycerol 3-phosphate → Glyceraldehyde 3-phosphate + Indole in the cytosol. Tryptophan synthase (indoleglycerol phosphate) (EC 4.2.1.20), encoded by WP_012201837.1.
- Indole + L-Serine → H2O + L-Tryptophan in the cytosol. Tryptophan synthase (indole) (EC 4.2.1.20), encoded by WP_012201178.1 or WP_012201838.1.
- 2-Oxoglutarate + L-Phenylalanine ⇌ L-Glutamate + Phenylpyruvate in the cytosol. Phenylalanine transaminase (EC 2.6.1.9), encoded by WP_012198182.1 or WP_012199267.1 or WP_012201527.1 or WP_041704147.1.
- 2-Oxoglutarate + L-Tyrosine ⇌ 3-(4-Hydroxyphenyl)pyruvate + L-Glutamate in the cytosol. Tyrosine transaminase (EC 2.6.1.1, 2.6.1.5, 2.6.1.57), encoded by WP_012198182.1 or WP_012199267.1 or WP_012201527.1.
- 3-(4-Hydroxyphenyl)pyruvate + CoA + Ferredoxin (oxidized form 4:2) ⇌ CO2 + H+ + 4 Hydroxyphenylacetyl CoA C29H42N7O18P3S + Ferredoxin (reduced form 4:2) in the cytosol. Indolepyruvate ferredoxin oxidoreductase (hydroxyphenylpyvurate), encoded by WP_012201094.1 and WP_012201095.1.
- CoA + Phenylpyruvate + Ferredoxin (oxidized form 4:2) ⇌ CO2 + H+ + Phenylacetyl-CoA + Ferredoxin (reduced form 4:2) in the cytosol. Indolepyruvate ferredoxin oxidoreductase (phenylpyvurate), encoded by WP_012201094.1 and WP_012201095.1.
- CoA + Indolepyruvate + Ferredoxin (oxidized form 4:2) ⇌ CO2 + H+ + Ferredoxin (reduced form 4:2) + S-2-(indol-3-yl)acetyl-CoA in the cytosol. Indolepyruvate ferredoxin oxidoreductase, encoded by WP_012201094.1 and WP_012201095.1.
- Chorismate → Prephenate in the cytosol. Chorismate mutase (EC 5.4.99.5), encoded by WP_012199376.1 or WP_012200552.1 or WP_012201599.1.
- NAD+ + Prephenate → 3-(4-Hydroxyphenyl)pyruvate + CO2 + NADH in the cytosol. Prephenate dehydrogenase (EC 1.3.1.12), encoded by WP_012200553.1 or WP_012200554.1.
- H+ + Prephenate → CO2 + H2O + Phenylpyruvate in the cytosol. Prephenate dehydratase (EC 4.2.1.91), encoded by WP_012199376.1.

Subsystem: Tyrosine, Tryptophan, and Phenylalanine Metabolism